# Base excision repair - Lacimicrobium alkaliphilum
KEGG pathway lal03410
Organism: Lacimicrobium alkaliphilum (Prokaryotes > Bacteria > other Gammaproteobacteria > Lacimicrobium)
Genes are placed on KEGG's reference pathway by orthology. The organism may not use every step.
Class: Genetic Information Processing > Replication and repair

[Genes]
- AT746_05555: endonuclease III [K10773; EC 3.2.2.-, 4.2.99.18]
- AT746_15935: uracil-DNA glycosylase [K03648; EC 3.2.2.27]
- AT746_00930: A/G-specific adenine glycosylase [K03575; EC 3.2.2.31]
- AT746_18755: formamidopyrimidine-DNA glycosylase [K10563; EC 3.2.2.23, 4.2.99.18]
- AT746_00105: hypothetical protein [K13529; EC 3.2.2.21]
- AT746_18975: hypothetical protein [K01246; EC 3.2.2.20]
- AT746_08350: 3-methyladenine DNA glycosylase [K01246; EC 3.2.2.20]
- AT746_10180: exodeoxyribonuclease III [K01142; EC 3.1.11.2]
- AT746_18945: DNA polymerase I [K02335; EC 2.7.7.7]
- AT746_15580: single-stranded-DNA-specific exonuclease RecJ [K07462; EC 3.1.-.-]
- ligA (AT746_10700): aromatic ring-opening dioxygenase LigA [K01972; EC 6.5.1.2]
